Folate transport and metabolism - Acinetobacter yuyunsongii
KEGG pathway ayu04981
Organism: Acinetobacter yuyunsongii (Prokaryotes > Bacteria > other Gammaproteobacteria > Acinetobacter)
The steps and any description are KEGG's general ones. This genome's genes are matched to them by orthology.
Only part of this genome's gene assignments is listed here.
Class: Organismal Systems > Digestive system

[Genes]
glyA (ABLB98_06330): glycine hydroxymethyltransferase [K00600; EC 2.1.2.1]
